Glutathione biosynthesis in Pontivivens nitratireducens

Class: Sulfur metabolism. Proteins placed by automatic annotation (unreviewed entries).

Sub-pathway: glutathione from L-cysteine and L-glutamate
Step 2 of 2: glutathione synthase (EC 6.3.2.3). Genes: gshB (G8E03_00905, A0A6G7VHB2)
  gamma-L-glutamyl-L-cysteine + glycine + ATP = glutathione + ADP + phosphate + H(+) [RHEA:13557]
